Organism: Corallococcus exercitus. Proteins placed by automatic annotation (unreviewed entries).

Sub-pathway: 7,8-dihydroneopterin triphosphate from GTP
Step 1 of 1: GTP cyclohydrolase I (EC 3.5.4.16). Genes: HMI49_30465 (A0A7Y4NG78)
  GTP + H2O = 7,8-dihydroneopterin 3'-triphosphate + formate + H(+) [RHEA:17473]

Pathway: 7,8-dihydroneopterin triphosphate biosynthesis (cofactor biosynthesis) in Corallococcus exercitus.
